# Phenylalanine, tyrosine and tryptophan biosynthesis - Halobaculum rubrum
KEGG pathway hrm00400
Organism: Halobaculum rubrum (Prokaryotes > Archaea > Methanobacteriota > Halobaculum)
Derived from the reference map by orthology, which does not show that the pathway is active here.
Class: Metabolism > Amino acid metabolism

Tryptophan biosynthesis, chorismate => tryptophan (module M00023, complete in this genome):
(1) Chorismate => Anthranilate. Chorismate + Ammonia <=> Anthranilate + Pyruvate + H2O (R00985, EC 4.1.3.27). Catalysed by anthranilate synthase component I: K6T25_05745, trpE (K6T25_09225); anthranilate synthase component II: K6T25_05750, K6T25_09220. Alternatively: Chorismate + L-Glutamine <=> Anthranilate + Pyruvate + L-Glutamate (R00986, EC 4.1.3.27). Catalysed by anthranilate synthase component I: K6T25_05745, trpE; anthranilate synthase component II: K6T25_05750, K6T25_09220.
(2) Anthranilate <=> N-(5-Phospho-D-ribosyl)anthranilate. N-(5-Phospho-D-ribosyl)anthranilate + Diphosphate <=> Anthranilate + 5-Phospho-alpha-D-ribose 1-diphosphate (R01073, EC 2.4.2.18). Catalysed by anthranilate phosphoribosyltransferase: K6T25_09195, trpD (K6T25_09235).
(3) N-(5-Phospho-D-ribosyl)anthranilate <=> 1-(2-Carboxyphenylamino)-1-deoxy-D-ribulose 5-phosphate (R03509, EC 5.3.1.24). Catalysed by phosphoribosylanthranilate isomerase: K6T25_09230.
(4) 1-(2-Carboxyphenylamino)-1-deoxy-D-ribulose 5-phosphate <=> Indoleglycerol phosphate. 1-(2-Carboxyphenylamino)-1-deoxy-D-ribulose 5-phosphate <=> Indoleglycerol phosphate + CO2 + H2O (R03508, EC 4.1.1.48). Catalysed by indole-3-glycerol phosphate synthase: K6T25_02730.
(5) Indoleglycerol phosphate <=> L-Tryptophan. L-Serine + Indoleglycerol phosphate <=> L-Tryptophan + D-Glyceraldehyde 3-phosphate + H2O (R02722, EC 4.2.1.20). Catalysed by tryptophan synthase alpha chain: trpA (K6T25_02720); tryptophan synthase beta chain: trpB (K6T25_02725).

Shikimate pathway, phosphoenolpyruvate + erythrose-4P => chorismate (module M00022, partly present):
(1) Phosphoenolpyruvate + D-Erythrose 4-phosphate => 2-Dehydro-3-deoxy-D-arabino-heptonate 7-phosphate. Reaction R01826. No gene is listed for this step.
(2) 2-Dehydro-3-deoxy-D-arabino-heptonate 7-phosphate => 3-Dehydroquinate. Reaction R03083. No gene is listed for this step.
(3) 3-Dehydroquinate <=> 3-Dehydroshikimate. 3-Dehydroquinate <=> 3-Dehydroshikimate + H2O (R03084, EC 4.2.1.10). Catalysed by 3-dehydroquinate dehydratase I: K6T25_02700.
(4) 3-Dehydroshikimate <=> Shikimate. Shikimate + NADP+ <=> 3-Dehydroshikimate + NADPH + H+ (R02413, EC 1.1.1.25). Catalysed by shikimate dehydrogenase: K6T25_05735.
(5) Shikimate => Shikimate 3-phosphate. ATP + Shikimate <=> ADP + Shikimate 3-phosphate (R02412, EC 2.7.1.71). Catalysed by shikimate kinase: K6T25_13800.
(6) Shikimate 3-phosphate <=> 5-O-(1-Carboxyvinyl)-3-phosphoshikimate. Phosphoenolpyruvate + Shikimate 3-phosphate <=> Orthophosphate + 5-O-(1-Carboxyvinyl)-3-phosphoshikimate (R03460, EC 2.5.1.19). Catalysed by 3-phosphoshikimate 1-carboxyvinyltransferase: aroA (K6T25_12440).
(7) 5-O-(1-Carboxyvinyl)-3-phosphoshikimate => Chorismate. 5-O-(1-Carboxyvinyl)-3-phosphoshikimate <=> Chorismate + Orthophosphate (R01714, EC 4.2.3.5). Catalysed by chorismate synthase: aroC (K6T25_12420).

Phenylalanine biosynthesis, chorismate => phenylpyruvate => phenylalanine (module M00024, partly present):
(1) Chorismate <=> Prephenate (R01715, EC 5.4.99.5). Catalysed by chorismate mutase: K6T25_13795.
(2) Prephenate => Phenylpyruvate. Prephenate <=> Phenylpyruvate + H2O + CO2 (R01373, EC 4.2.1.51). Catalysed by prephenate dehydratase: pheA (K6T25_04430).
(3) Phenylpyruvate <=> L-Phenylalanine. L-Phenylalanine + 2-Oxoglutarate <=> Phenylpyruvate + L-Glutamate (R00694, EC 2.6.1.1, 2.6.1.9). Catalysed by aspartate aminotransferase: K6T25_05115, K6T25_09875, K6T25_11465, K6T25_05685; histidinol-phosphate aminotransferase: hisC (K6T25_12345).

Tyrosine biosynthesis, chorismate => HPP => tyrosine (module M00025, partly present):
(1) Chorismate <=> Prephenate. Reaction R01715 (K6T25_13795), as in step 1 of module M00024.
(2) Prephenate <=> 3-(4-Hydroxyphenyl)pyruvate. Prephenate + NAD+ <=> 3-(4-Hydroxyphenyl)pyruvate + CO2 + NADH + H+ (R01728, EC 1.3.1.12). Catalysed by prephenate dehydrogenase: K6T25_12460.
(3) 3-(4-Hydroxyphenyl)pyruvate <=> L-Tyrosine. L-Tyrosine + 2-Oxoglutarate <=> 3-(4-Hydroxyphenyl)pyruvate + L-Glutamate (R00734, EC 2.6.1.1, 2.6.1.9). Catalysed by aspartate aminotransferase: K6T25_05115, K6T25_09875, K6T25_11465, K6T25_05685; histidinol-phosphate aminotransferase: hisC.

Further reactions:
- L-Arogenate => L-Phenylalanine. L-Arogenate <=> L-Phenylalanine + H2O + CO2 (R00691, EC 4.2.1.51). Catalysed by prephenate dehydratase: pheA.
- Indoleglycerol phosphate <=> Indole. Indoleglycerol phosphate <=> Indole + D-Glyceraldehyde 3-phosphate (R02340, EC 4.2.1.20). Catalysed by tryptophan synthase alpha chain: trpA; tryptophan synthase beta chain: trpB.
- Indole => L-Tryptophan. L-Serine + Indole <=> L-Tryptophan + H2O (R00674, EC 4.2.1.20). Catalysed by tryptophan synthase alpha chain: trpA; tryptophan synthase beta chain: trpB.
- 6-Deoxy-5-ketofructose 1-phosphate + L-Aspartate 4-semialdehyde => 2-Amino-3,7-dideoxy-D-threo-hept-6-ulosonic acid. L-Aspartate 4-semialdehyde + 6-Deoxy-5-ketofructose 1-phosphate <=> 2-Amino-3,7-dideoxy-D-threo-hept-6-ulosonic acid + Hydroxypyruvaldehyde phosphate (R08568, EC 2.2.1.10). Catalysed by fructose-bisphosphate aldolase / 2-amino-3,7-dideoxy-D-threo-hept-6-ulosonate synthase: K6T25_02715.
- 2-Amino-3,7-dideoxy-D-threo-hept-6-ulosonic acid => 3-Dehydroquinate. 2-Amino-3,7-dideoxy-D-threo-hept-6-ulosonic acid + H2O + NAD+ <=> 3-Dehydroquinate + Ammonia + NADH + H+ (R08569, EC 1.4.1.24). Catalysed by 3-dehydroquinate synthase II: K6T25_02710.

Modules complete in this genome:
- Tryptophan biosynthesis, chorismate => tryptophan (M00023)
